Glycolysis in Cavia porcellus

Class: Carbohydrate degradation. Proteins placed by automatic annotation (unreviewed entries).

Sub-pathway: D-glyceraldehyde 3-phosphate and glycerone phosphate from D-glucose
Step 1 of 4: hexokinase (EC 2.7.1.1); glucokinase (EC 2.7.1.2). Genes: Hk1 (H0V6T6), Hkdc1 (A0A286XND5)
  D-glucose + ATP = D-glucose 6-phosphate + ADP + H(+) [RHEA:17825]
  a D-hexose + ATP = a D-hexose 6-phosphate + ADP + H(+) [RHEA:22740]
Step 1 of 4: hexokinase (EC 2.7.1.1); glucokinase (EC 2.7.1.2). Genes: Gck (H0V5C4), Hk2 (H0VE10), Hk3 (H0VGP2)
  D-glucose + ATP = D-glucose 6-phosphate + ADP + H(+) [RHEA:17825]
  a D-hexose + ATP = a D-hexose 6-phosphate + ADP + H(+) [RHEA:22740]
  D-fructose + ATP = D-fructose 6-phosphate + ADP + H(+) [RHEA:16125]
Step 2 of 4: glucose-6-phosphate isomerase (EC 5.3.1.9). Genes: Gpi (H0VCM3)
  alpha-D-glucose 6-phosphate = beta-D-fructose 6-phosphate [RHEA:11816]
Step 3 of 4: 6-phosphofructokinase (EC 2.7.1.11). Genes: Pfkp (H0UW67), Pfkm (H0VC58), Pfkl (H0WBB5)
  beta-D-fructose 6-phosphate + ATP = beta-D-fructose 1,6-bisphosphate + ADP + H(+) [RHEA:16109]
Step 4 of 4: fructose-bisphosphate aldolase (EC 4.1.2.13). Genes: Aldoa (H0VA39), Aldob (H0VLB4), Aldoc (H0W3T8)
  beta-D-fructose 1,6-bisphosphate = D-glyceraldehyde 3-phosphate + dihydroxyacetone phosphate [RHEA:14729]

Sub-pathway: D-glyceraldehyde 3-phosphate from glycerone phosphate
Step 1 of 1: triose-phosphate isomerase (EC 5.3.1.1); methylglyoxal synthase (EC 4.2.3.3). Genes: Tpi1 (H0VL82)
  D-glyceraldehyde 3-phosphate = dihydroxyacetone phosphate [RHEA:18585]
  dihydroxyacetone phosphate = methylglyoxal + phosphate [RHEA:17937]

Sub-pathway: pyruvate from D-glyceraldehyde 3-phosphate
Step 1 of 5: glyceraldehyde-3-phosphate dehydrogenase (phosphorylating) (EC 1.2.1.12); glyceraldehyde-3-phosphate dehydrogenase (NAD(P)(+)) (phosphorylating) (EC 1.2.1.59). Genes: Gapdhs (H0VHF7)
  D-glyceraldehyde 3-phosphate + phosphate + NAD(+) = (2R)-3-phospho-glyceroyl phosphate + NADH + H(+) [RHEA:10300]
Step 1 of 5: glyceraldehyde-3-phosphate dehydrogenase (phosphorylating) (EC 1.2.1.12); glyceraldehyde-3-phosphate dehydrogenase (NAD(P)(+)) (phosphorylating) (EC 1.2.1.59). Genes: Gapdh (B5AN23), Q99N41
  D-glyceraldehyde 3-phosphate + phosphate + NAD(+) = (2R)-3-phospho-glyceroyl phosphate + NADH + H(+) [RHEA:10300]
  S-nitroso-L-cysteinyl-[GAPDH] + L-cysteinyl-[protein] = L-cysteinyl-[GAPDH] + S-nitroso-L-cysteinyl-[protein] [RHEA:66684]
Step 2 of 5: phosphoglycerate kinase (EC 2.7.2.3); non-specific serine/threonine protein kinase (EC 2.7.11.1). Genes: Pgk1 (A0A286XRU5)
  (2R)-3-phosphoglycerate + ATP = (2R)-3-phospho-glyceroyl phosphate + ADP [RHEA:14801]
  L-seryl-[protein] + ATP = O-phospho-L-seryl-[protein] + ADP + H(+) [RHEA:17989]
Step 4 of 5: phosphopyruvate hydratase (EC 4.2.1.11). Genes: Eno1 (A9YWS9), Eno4 (H0VI57), Eno3 (H0VN20)
  (2R)-2-phosphoglycerate = phosphoenolpyruvate + H2O [RHEA:10164]
Step 5 of 5: pyruvate kinase (EC 2.7.1.40); non-specific protein-tyrosine kinase (EC 2.7.10.2); non-specific serine/threonine protein kinase (EC 2.7.11.1). Genes: Pkm (H0VDN8)
  pyruvate + ATP = phosphoenolpyruvate + ADP + H(+) [RHEA:18157]
  L-tyrosyl-[protein] + ATP = O-phospho-L-tyrosyl-[protein] + ADP + H(+) [RHEA:10596]
  L-threonyl-[protein] + ATP = O-phospho-L-threonyl-[protein] + ADP + H(+) [RHEA:46608]
Step 5 of 5: pyruvate kinase (EC 2.7.1.40); non-specific serine/threonine protein kinase (EC 2.7.11.1); non-specific protein-tyrosine kinase (EC 2.7.10.2). Genes: Pklr (H0VIN1)
  pyruvate + ATP = phosphoenolpyruvate + ADP + H(+) [RHEA:18157]
  L-threonyl-[protein] + ATP = O-phospho-L-threonyl-[protein] + ADP + H(+) [RHEA:46608]
  L-tyrosyl-[protein] + ATP = O-phospho-L-tyrosyl-[protein] + ADP + H(+) [RHEA:10596]

Not placed at a step:
Other members. Genes: Eno2 (H0V6C7), Eno4 (A0A286X778), Eno1 (A0A286XE77), Gapdh (A0ACM8QGU3)
